LPS lipid A biosynthesis in Mycolicibacterium chlorophenolicum

Class: Bacterial outer membrane biogenesis. Proteins placed by automatic annotation (unreviewed entries).

Member: UDP-N-acetylglucosamine diphosphorylase (EC 2.7.7.23); glucosamine-1-phosphate N-acetyltransferase (EC 2.3.1.157). Genes: glmU (MCHLDSM_06787, A0A0J6Y2Y9)
  N-acetyl-alpha-D-glucosamine 1-phosphate + UTP + H(+) = UDP-N-acetyl-alpha-D-glucosamine + diphosphate [RHEA:13509]
  alpha-D-glucosamine 1-phosphate + acetyl-CoA = N-acetyl-alpha-D-glucosamine 1-phosphate + CoA + H(+) [RHEA:13725]
